Pyridoxine 5'-phosphate biosynthesis in Helicobacter brantae

Class: Cofactor biosynthesis. Proteins placed by automatic annotation (unreviewed entries).

Sub-pathway: pyridoxine 5'-phosphate from D-erythrose 4-phosphate
Step 4 of 5: 4-hydroxythreonine-4-phosphate dehydrogenase (EC 1.1.1.262). Genes: pdxA (CQA58_01795, A0A3D8J3H9)
  4-(phosphooxy)-L-threonine + NAD(+) = 3-amino-2-oxopropyl phosphate + CO2 + NADH [RHEA:32275]
Step 5 of 5: pyridoxine 5'-phosphate synthase (EC 2.6.99.2). Genes: pdxJ (CQA58_01800, A0A3D8J4V0)
  3-amino-2-oxopropyl phosphate + 1-deoxy-D-xylulose 5-phosphate = pyridoxine 5'-phosphate + phosphate + 2 H2O + H(+) [RHEA:15265]
